Organism: Enterococcus aquimarinus. Proteins placed by automatic annotation (unreviewed entries).

Sub-pathway: 5,6,7,8-tetrahydrofolate from 7,8-dihydrofolate
Step 1 of 1: dihydrofolate reductase (EC 1.5.1.3). Genes: RU93_GL000403 (A0A1L8QR03)
  (6S)-5,6,7,8-tetrahydrofolate + NADP(+) = 7,8-dihydrofolate + NADPH + H(+) [RHEA:15009]

Pathway: tetrahydrofolate biosynthesis (cofactor biosynthesis) in Enterococcus aquimarinus.
